Pathway: Sulfoquinovose metabolism - Phenylobacterium parvum
KEGG pathway phb00566
Organism: Phenylobacterium parvum (Prokaryotes > Bacteria > Alphaproteobacteria > Phenylobacterium)
Genes are placed on KEGG's reference pathway by orthology. The organism may not use every step.
Only part of this genome's gene assignments is listed here.

Reactions
* (2R)-3-Sulfolactate <=> 3-Sulfopyruvate. (2R)-3-Sulfolactate + NAD+ <=> 3-Sulfopyruvate + NADH + H+ (R07136, EC 1.1.1.37). Catalysed by malate dehydrogenase: HYN04_11910.
